MapMan bin: Cellular respiration > oxidative phosphorylation > cytochrome c oxidase complex > plant-specific components > component Cox-X2
Species: Arabidopsis thaliana
Database: MapMan bin assignment (MapMan store resource 532)
Identifier: 2.4.5.2.2
Parent bin: Cellular respiration > oxidative phosphorylation > cytochrome c oxidase complex > plant-specific components

Genes assigned to this bin (2):
- AT1G01170 (ozone-responsive stress-like protein (DUF1138))
- ATOZI1 (monopolar spindle protein (DUF1138))
